Organism: Pelagovum pacificum. Proteins placed by automatic annotation (unreviewed entries).

Sub-pathway: GMP from guanine
Step 1 of 1: hypoxanthine phosphoribosyltransferase (EC 2.4.2.8); xanthine phosphoribosyltransferase (EC 2.4.2.22). Genes: gpt (FHY64_03460, A0A5C5GDV9)
  GMP + diphosphate = guanine + 5-phospho-alpha-D-ribose 1-diphosphate [RHEA:25424]
  IMP + diphosphate = hypoxanthine + 5-phospho-alpha-D-ribose 1-diphosphate [RHEA:17973]
  XMP + diphosphate = xanthine + 5-phospho-alpha-D-ribose 1-diphosphate [RHEA:10800]

Pathway: GMP biosynthesis via salvage pathway (purine metabolism) in Pelagovum pacificum.
